One subsystem of EMBL GEMs Pseudorhodobacter aquimaris KCTC 23043, a genome-scale metabolic model of Pseudorhodobacter aquimaris KCTC 23043: 55 reactions and 32 genes.
The model file names no subsystems; reactions are grouped by the subsystem or pathway that their identifiers have in BiGG, VMH, KEGG or MetaCyc, so a group may be only a fragment of its pathway.

- Butanoyl-CoA + FAD <=> Crotonoyl-CoA + FADH2 in the cytosol. Acyl-CoA dehydrogenase (butanoyl-CoA) (EC 1.3.99.3), encoded by WP_050525564.1 or WP_050525777.1 or WP_050527724.1.
- (S)-3-Hydroxybutanoyl-CoA <=> Crotonoyl-CoA + H2O in the cytosol. 3-hydroxyacyl-CoA dehydratase (3-hydroxybutanoyl-CoA) (EC 4.2.1.55), encoded by WP_050525408.1 or WP_050525782.1 or WP_050526118.1 or WP_050526689.1 or WP_050527023.1.
- FAD + Hexanoyl-CoA (n-C6:0CoA) <=> FADH2 + Trans-Hex-2-enoyl-CoA in the cytosol. Acyl-CoA dehydrogenase (hexanoyl-CoA) (EC 1.3.99.3), encoded by WP_050525564.1 or WP_050525777.1 or WP_050527724.1.
- (S)-3-Hydroxyhexanoyl-CoA <=> H2O + Trans-Hex-2-enoyl-CoA in the cytosol. 3-hydroxyacyl-CoA dehydratase (3-hydroxyhexanoyl-CoA) (EC 4.2.1.74), encoded by WP_050525408.1 or WP_050525782.1 or WP_050526118.1 or WP_050526689.1 or WP_050527023.1.
- FAD + Octanoyl-CoA (n-C8:0CoA) <=> FADH2 + Trans-Oct-2-enoyl-CoA in the cytosol. Acyl-CoA dehydrogenase (octanoyl-CoA) (EC 1.3.99.3), encoded by WP_050525564.1 or WP_050525777.1 or WP_050527724.1.
- (S)-3-Hydroxyoctanoyl-CoA <=> H2O + Trans-Oct-2-enoyl-CoA in the cytosol. 3-hydroxyacyl-CoA dehydratase (3-hydroxyoctanoyl-CoA) (EC 4.2.1.74), encoded by WP_050525408.1 or WP_050525782.1 or WP_050526118.1 or WP_050526689.1 or WP_050527023.1.
- Dodecanoyl-CoA (n-C12:0CoA) + FAD => Trans-Dodec-2-enoyl-CoA + FADH2 in the cytosol. Acyl-CoA dehydrogenase (dodecanoyl-CoA) (EC 1.3.99.3), encoded by WP_050525564.1 or WP_050525777.1 or WP_050527724.1.
- (S)-3-Hydroxydodecanoyl-CoA <=> Trans-Dodec-2-enoyl-CoA + H2O in the cytosol. 3-hydroxyacyl-CoA dehydratase (3-hydroxydodecanoyl-CoA) (EC 4.2.1.74), encoded by WP_050525408.1 or WP_050525782.1 or WP_050526118.1 or WP_050526689.1 or WP_050527023.1.
- FAD + Tetradecanoyl-CoA (n-C14:0CoA) <=> FADH2 + Trans-Tetradec-2-enoyl-CoA in the cytosol. Acyl-CoA dehydrogenase (tetradecanoyl-CoA) (EC 1.3.99.3), encoded by WP_050525564.1 or WP_050525777.1 or WP_050527724.1.
- Tetradecenoyl-CoA (n-C14:1CoA) <=> Trans-Tetradec-2-enoyl-CoA in the cytosol. 3-cis-2-trans-enoyl-CoA isomerase (EC 5.3.3.8), encoded by WP_050525408.1 or WP_050525782.1 or WP_050527023.1.
- (S)-3-Hydroxytetradecanoyl-CoA <=> H2O + Trans-Tetradec-2-enoyl-CoA in the cytosol. 3-hydroxyacyl-CoA dehydratase (3-hydroxytetradecanoyl-CoA) (EC 4.2.1.74), encoded by WP_050525408.1 or WP_050525782.1 or WP_050526118.1 or WP_050526689.1 or WP_050527023.1.
- FAD + Stearoyl-CoA (n-C18:0CoA) <=> FADH2 + Trans-Octadec-2-enoyl-CoA in the cytosol. Acyl-CoA dehydrogenase (octadecanoyl-CoA), encoded by WP_050525564.1 or WP_050525777.1 or WP_050527724.1.
- Octadecenoyl-CoA (n-C18:1CoA) <=> Trans-Octadec-2-enoyl-CoA in the cytosol. 3-cis-2-trans-enoyl-CoA isomerase (EC 5.3.3.8), encoded by WP_050525408.1 or WP_050525782.1 or WP_050527023.1.
- (S)-3-Hydroxyoctadecanoyl-CoA <=> H2O + Trans-Octadec-2-enoyl-CoA in the cytosol. 3-hydroxyacyl-CoA dehydratase (3-hydroxyoctadecanoyl-CoA) (EC 4.2.1.134), encoded by WP_050525408.1 or WP_050525782.1 or WP_050526689.1 or WP_050527023.1.
- Hexadecenoyl-CoA (n-C16:1CoA) <=> Trans-Hexadec-2-enoyl-CoA in the cytosol. 3-cis-2-trans-enoyl-CoA isomerase (EC 5.3.3.8), encoded by WP_050525408.1 or WP_050525782.1 or WP_050527023.1.
- FAD + Palmitoyl-CoA (n-C16:0CoA) <=> FADH2 + Trans-Hexadec-2-enoyl-CoA in the cytosol. Acyl-CoA dehydrogenase (hexadecanoyl-CoA) (EC 1.3.99.3), encoded by WP_050525564.1 or WP_050525777.1 or WP_050527724.1.
- (S)-3-Hydroxyhexadecanoyl-CoA <=> H2O + Trans-Hexadec-2-enoyl-CoA in the cytosol. 3-hydroxyacyl-CoA dehydratase (3-hydroxyhexadecanoyl-CoA) (EC 4.2.1.74), encoded by WP_050525408.1 or WP_050525782.1 or WP_050526118.1 or WP_050526689.1 or WP_050527023.1.
- 2 Acetyl-CoA <=> Acetoacetyl-CoA + CoA in the cytosol. Acetyl-CoA C-acetyltransferase (EC 2.3.1.9), encoded by WP_050525561.1 or WP_050525779.1 or WP_050525933.1 or WP_050528052.1.
- Acetoacetyl-CoA + H+ + NADH <=> (S)-3-Hydroxybutanoyl-CoA + NAD+ in the cytosol. 3-hydroxyacyl-CoA dehydrogenase (acetoacetyl-CoA) (EC 1.1.1.35), encoded by WP_050525639.1 or WP_050526370.1 or WP_050526689.1.
- (S)-3-Hydroxybutanoyl-CoA + NAD+ => Acetoacetyl-CoA + H+ + NADH in the cytosol. 3-hydroxyacyl-CoA dehydrogenase (acetoacetyl-CoA) (EC 1.1.1.35), encoded by WP_050526464.1 or WP_050526689.1.
- Acetyl-CoA + Butanoyl-CoA <=> 3-Oxohexanoyl-CoA + CoA in the cytosol. Acetyl-CoA C-acyltransferase (butanoyl-CoA) (r) (EC 2.3.1.9), encoded by WP_050525561.1.
- 3-Oxohexanoyl-CoA + H+ + NADH <=> (S)-3-Hydroxyhexanoyl-CoA + NAD+ in the cytosol. 3-hydroxyacyl-CoA dehydrogenase (3-oxohexanoyl-CoA) (EC 1.1.1.35), encoded by WP_050525639.1 or WP_050526370.1 or WP_050526689.1.
- (S)-3-Hydroxyhexanoyl-CoA + NAD+ => 3-Oxohexanoyl-CoA + H+ + NADH in the cytosol. 3-hydroxyacyl-CoA dehydrogenase (3-oxohexanoyl-CoA) (EC 1.1.1.35), encoded by WP_050526464.1 or WP_050526689.1.
- Acetyl-CoA + Hexanoyl-CoA (n-C6:0CoA) <=> 3-Oxooctanoyl-CoA + CoA in the cytosol. Acetyl-CoA C-acyltransferase (hexanoyl-CoA) (r) (EC 2.3.1.9), encoded by WP_050525561.1.
- 3-Oxooctanoyl-CoA + H+ + NADH <=> (S)-3-Hydroxyoctanoyl-CoA + NAD+ in the cytosol. 3-hydroxyacyl-CoA dehydrogenase (3-oxooctanoyl-CoA) (EC 1.1.1.35), encoded by WP_050525639.1 or WP_050526370.1 or WP_050526689.1.
- (S)-3-Hydroxyoctanoyl-CoA + NAD+ => 3-Oxooctanoyl-CoA + H+ + NADH in the cytosol. 3-hydroxyacyl-CoA dehydrogenase (3-oxooctanoyl-CoA) (EC 1.1.1.35), encoded by WP_050526464.1 or WP_050526689.1.
- Acetyl-CoA + Octanoyl-CoA (n-C8:0CoA) <=> 3-Oxodecanoyl-CoA + CoA in the cytosol. Acetyl-CoA C-acyltransferase (octanoyl-CoA) (r) (EC 2.3.1.9), encoded by WP_050525561.1.
- 3-Oxodecanoyl-CoA + H+ + NADH <=> (S)-3-Hydroxydecanoyl-CoA + NAD+ in the cytosol. 3-hydroxyacyl-CoA dehydrogenase (3-oxodecanoyl-CoA) (EC 1.1.1.35), encoded by WP_050525639.1 or WP_050526370.1 or WP_050526689.1.
- (S)-3-Hydroxydecanoyl-CoA <=> Trans-Dec-2-enoyl-CoA + H2O in the cytosol. 3-hydroxyacyl-CoA dehydratase (3-hydroxydecanoyl-CoA) (EC 4.2.1.74), encoded by WP_050525408.1 or WP_050525782.1 or WP_050526118.1 or WP_050526689.1 or WP_050527023.1.
- Decanoyl-CoA (n-C10:0CoA) + FAD <=> Trans-Dec-2-enoyl-CoA + FADH2 in the cytosol. Acyl-CoA dehydrogenase (decanoyl-CoA) (EC 1.3.99.3), encoded by WP_050525564.1 or WP_050525777.1 or WP_050527724.1.
- (S)-3-Hydroxydecanoyl-CoA + NAD+ => 3-Oxodecanoyl-CoA + H+ + NADH in the cytosol. 3-hydroxyacyl-CoA dehydrogenase (3-oxodecanoyl-CoA) (EC 1.1.1.35), encoded by WP_050526464.1 or WP_050526689.1.
- 3-Oxododecanoyl-CoA + CoA => Acetyl-CoA + Decanoyl-CoA (n-C10:0CoA) in the cytosol. Acetyl-CoA C-acyltransferase (decanoyl-CoA) (r) (EC 2.3.1.9), encoded by WP_050525561.1.
- Acetyl-CoA + Dodecanoyl-CoA (n-C12:0CoA) <=> 3-Oxotetradecanoyl-CoA + CoA in the cytosol. Acetyl-CoA C-acyltransferase (dodecanoyl-CoA) (r) (EC 2.3.1.9), encoded by WP_050525561.1.
- 3-Oxotetradecanoyl-CoA + H+ + NADH <=> (S)-3-Hydroxytetradecanoyl-CoA + NAD+ in the cytosol. 3-hydroxyacyl-CoA dehydrogenase (3-oxotetradecanoyl-CoA) (EC 1.1.1.35), encoded by WP_050525639.1 or WP_050526370.1 or WP_050526689.1.
- (S)-3-Hydroxytetradecanoyl-CoA + NAD+ => 3-Oxotetradecanoyl-CoA + H+ + NADH in the cytosol. 3-hydroxyacyl-CoA dehydrogenase (3-oxotetradecanoyl-CoA) (EC 1.1.1.35), encoded by WP_050526464.1 or WP_050526689.1.
- Acetyl-CoA + Tetradecanoyl-CoA (n-C14:0CoA) <=> 3-Oxohexadecanoyl-CoA + CoA in the cytosol. Acetyl-CoA C-acyltransferase (tetradecanoyl-CoA) (r) (EC 2.3.1.9), encoded by WP_050525561.1.
- 3-Oxohexadecanoyl-CoA + H+ + NADH <=> (S)-3-Hydroxyhexadecanoyl-CoA + NAD+ in the cytosol. 3-hydroxyacyl-CoA dehydrogenase (3-oxohexadecanoyl-CoA) (EC 1.1.1.35), encoded by WP_050525639.1 or WP_050526370.1 or WP_050526689.1.
- (S)-3-Hydroxyhexadecanoyl-CoA + NAD+ => 3-Oxohexadecanoyl-CoA + H+ + NADH in the cytosol. 3-hydroxyacyl-CoA dehydrogenase (3-oxohexadecanoyl-CoA) (EC 1.1.1.35), encoded by WP_050526464.1 or WP_050526689.1.
- 3-Oxooctadecanoyl-CoA + CoA <=> Acetyl-CoA + Palmitoyl-CoA (n-C16:0CoA) in the cytosol. Acetyl-CoA acyltransferase (hexadecanoyl-CoA), (r), encoded by WP_050525561.1.
- Acetyl-CoA + ATP + Bicarbonate => ADP + H+ + Malonyl-CoA + Phosphate in the cytosol. Acetyl-CoA carboxylase (EC 6.4.1.2), encoded by WP_050525371.1 and WP_050527473.1 and WP_050528315.1 and WP_050528316.1.
- Acyl carrier protein + Malonyl-CoA <=> CoA + Malonyl-[acyl-carrier protein] in the cytosol. Malonyl-CoA-ACP transacylase (EC 2.3.1.86), encoded by WP_050526088.1.
- Acetoacetyl-ACP + 14 H+ + 4 Malonyl-[acyl-carrier protein] + 10 NADPH => 4 Acyl carrier protein + 4 CO2 + Dodecanoyl-ACP (n-C12:0ACP) + 5 H2O + 10 NADP+ in the cytosol. Fatty acid biosynthesis (n-C12:0), encoded by (WP_050526014.1 and WP_050526340.1 and WP_050527392.1 and WP_050527466.1) or (WP_050526014.1 and WP_050526340.1 and WP_050527465.1 and WP_050527466.1).
- Acyl carrier protein + Acetyl-CoA <=> Acetyl-ACP + CoA in the cytosol. Acetyl-CoA ACP transacylase (EC 2.3.1.86), encoded by WP_050527392.1 or WP_050527465.1 or WP_050528287.1 or (WP_050526013.1 and WP_050528287.1).
- Acetyl-ACP + H+ + Malonyl-[acyl-carrier protein] => Acyl carrier protein + Acetoacetyl-ACP + CO2 in the cytosol. Beta-ketoacyl-ACP synthase (EC 2.3.1.86), encoded by WP_050527278.1 or WP_050527392.1 or WP_050527465.1 or WP_050528287.1 or (WP_050527278.1 and WP_050528287.1).
- Acetoacetyl-ACP + 17 H+ + 5 Malonyl-[acyl-carrier protein] + 12 NADPH => 5 Acyl carrier protein + 5 CO2 + 6 H2O + Myristoyl-ACP (n-C14:0ACP) + 12 NADP+ in the cytosol. Fatty acid biosynthesis (n-C14:0), encoded by (WP_050526014.1 and WP_050526340.1 and WP_050527392.1 and WP_050527466.1) or (WP_050526014.1 and WP_050526340.1 and WP_050527465.1 and WP_050527466.1).
- Acetoacetyl-ACP + 20 H+ + 6 Malonyl-[acyl-carrier protein] + 14 NADPH => 6 Acyl carrier protein + 6 CO2 + 7 H2O + 14 NADP+ + Palmitoyl-ACP (n-C16:0ACP) in the cytosol. Fatty acid biosynthesis (n-C16:0), encoded by (WP_050526014.1 and WP_050526340.1 and WP_050527392.1 and WP_050527466.1) or (WP_050526014.1 and WP_050526340.1 and WP_050527465.1 and WP_050527466.1).
- Dodecanoyl-ACP (n-C12:0ACP) + 2 H+ + Malonyl-[acyl-carrier protein] + NADPH => (R)-3-Hydroxytetradecanoyl-[acyl-carrier protein] + Acyl carrier protein + CO2 + NADP+ in the cytosol. 3-hydroxy-myristoyl-ACP synthesis, encoded by (WP_050526014.1 and WP_050527392.1) or (WP_050526014.1 and WP_050527465.1) or (WP_050526844.1 and WP_050527278.1 and WP_050528287.1) or (WP_050526870.1 and WP_050527278.1 and WP_050528287.1) or (WP_050527278.1 and WP_050528053.1 and WP_050528287.1).
- Acetyl-CoA + H+ + Malonyl-[acyl-carrier protein] => Acetoacetyl-ACP + CO2 + CoA in the cytosol. Beta-ketoacyl-ACP synthase (2) (EC 2.3.1.180), encoded by WP_050527392.1 or WP_050528287.1 or (WP_050527278.1 and WP_050528287.1).
- H+ + Malonyl-[acyl-carrier protein] => Acetyl-ACP + CO2 in the cytosol. Malonyl-ACP decarboxylase (EC 4.1.1.87), encoded by WP_050527278.1 or WP_050527392.1 or WP_050527465.1 or WP_050528287.1.
- H2O + 0.02 CDPdiacylglycerol (E coli) => CMP + 2 H+ + 0.02 Phosphatidate (E.coli) in the cytosol. CDP-Diacylglycerol pyrophostatase (Ecoli), no gene assigned.
- CTP + H+ + 0.02 Phosphatidate (E.coli) <=> Diphosphate + 0.02 CDPdiacylglycerol (E coli) in the cytosol. CDP-Diacylglycerol synthetase (Ecoli), encoded by WP_050528208.1.
- 3-Oxododecanoyl-CoA + H+ + NADH <=> (S)-3-Hydroxydodecanoyl-CoA + NAD+ in the cytosol. 3-hydroxyacyl-CoA dehydrogenase (3-oxododecanoyl-CoA) (EC 1.1.1.35), encoded by WP_050525639.1 or WP_050526370.1 or WP_050526689.1.
- (S)-3-Hydroxydodecanoyl-CoA + NAD+ => 3-Oxododecanoyl-CoA + H+ + NADH in the cytosol. 3-hydroxyacyl-CoA dehydrogenase (3-oxododecanoyl-CoA) (EC 1.1.1.35), encoded by WP_050526464.1 or WP_050526689.1.
- 3-Oxooctadecanoyl-CoA + H+ + NADH <=> (S)-3-Hydroxyoctadecanoyl-CoA + NAD+ in the cytosol. 3-hydroxyacyl-CoA dehydrogenase (3-oxooctadecanoyl-CoA), peroxisomal (EC 1.1.1.35), encoded by WP_050525639.1 or WP_050526370.1 or WP_050526689.1.
- (S)-3-Hydroxyoctadecanoyl-CoA + NAD+ => 3-Oxooctadecanoyl-CoA + H+ + NADH in the cytosol. 3-hydroxyacyl-CoA dehydrogenase (3-oxooctadecanoyl-CoA) (EC 1.1.1.35), encoded by WP_050526689.1.

Genes: WP_050525561.1, WP_050525779.1, WP_050525933.1, WP_050528052.1, WP_050525371.1, WP_050527473.1, WP_050528315.1, WP_050528316.1, WP_050525564.1, WP_050525777.1, WP_050527724.1, WP_050527392.1, WP_050527465.1, WP_050528287.1, WP_050526013.1, WP_050526014.1, WP_050526340.1, WP_050527466.1, WP_050525408.1, WP_050525782.1, WP_050527023.1, WP_050528208.1, WP_050526118.1, WP_050526689.1, WP_050525639.1, WP_050526370.1, WP_050526464.1, WP_050527278.1, WP_050526844.1, WP_050526870.1, WP_050528053.1, WP_050526088.1

Subsystem: Membrane Lipid Metabolism